Pathway: Folate transport and metabolism - Gluconacetobacter diazotrophicus PA1 5 (Brazil)
KEGG pathway gdi04981
Organism: Gluconacetobacter diazotrophicus PA1 5 (Brazil) (Prokaryotes > Bacteria > Alphaproteobacteria > Gluconacetobacter)
Derived from the reference map by orthology, which does not show that the pathway is active here.
Class: Organismal Systems > Digestive system

Genes
GDI0516: putative 5-formyltetrahydrofolate cyclo-ligase [K01934; EC 6.3.3.2]
glyA (GDI3012): Serine hydroxymethyltransferase [K00600; EC 2.1.2.1]
metH (GDI3502): putative methionine synthase [K00548; EC 2.1.1.13]
